A KEGG organism pathway
Organism: Candidatus Thiocaldithrix dubininis (Prokaryotes > Bacteria > other Gammaproteobacteria > Thiocaldithrix)
Derived from the reference map by orthology, which does not show that the pathway is active here.

## Reactions
di-trans,poly-cis-Undecaprenyl diphosphate => di-trans,poly-cis-Undecaprenyl phosphate. di-trans,poly-cis-Undecaprenyl diphosphate + H2O <=> di-trans,poly-cis-Undecaprenyl phosphate + Orthophosphate (R05627, EC 3.6.1.27). Catalysed by undecaprenyl-diphosphatase: QJT80_13455; undecaprenyl-diphosphatase: QJT80_07835.
UDP-N-acetyl-alpha-D-glucosamine => UDP-2-acetamido-4-dehydro-2,6-dideoxyglucose. UDP-N-acetyl-alpha-D-glucosamine <=> UDP-2-acetamido-4-dehydro-2,6-dideoxyglucose + H2O (R10266, EC 4.2.1.135). Catalysed by UDP-N-acetylglucosamine 4,6-dehydratase: QJT80_04240.

This pathway is Teichoic acid biosynthesis - Candidatus Thiocaldithrix dubininis.
KEGG pathway tdu00552
Class: Metabolism > Glycan biosynthesis and metabolism

Teichoic acids (TAs) are a class of cell surface glycopolymers found in the cell wall of Gram-positive bacteria. They are anionic polymers consisting of glycerol phosphate (GroP) or ribitol phosphate (RboP) repeat units linked by phosphodiester bonds. There are two types of teichoic acids: wall teichoic acid (WTA), which is attached to peptidoglycan by a disaccharide linkage unit, and lipoteichoic acid (LTA), which is attached to the plasma membrane by the Glc-DAG anchor. The repat units of both WTA and LTA may further be modified by glycosyl residues and/or D-alanine esters, generating structural variations.
